Peptidoglycan biosynthesis in Chitinophaga agrisoli

Class: Cell wall biogenesis. Proteins placed by automatic annotation (unreviewed entries).

Member: D-alanine--D-alanine ligase (EC 6.3.2.4). Genes: ddl (F0L74_13380, A0A5B2VW02)
  2 D-alanine + ATP = D-alanyl-D-alanine + ADP + phosphate + H(+) [RHEA:11224]
Member: UDP-N-acetylmuramate dehydrogenase (EC 1.3.1.98). Genes: murB (F0L74_28775, A0A5B2VMG0)
  UDP-N-acetyl-alpha-D-muramate + NADP(+) = UDP-N-acetyl-3-O-(1-carboxyvinyl)-alpha-D-glucosamine + NADPH + H(+) [RHEA:12248]
Member: glutamate racemase (EC 5.1.1.3). Genes: murI (F0L74_28555, A0A5B2VKJ2)
  L-glutamate = D-glutamate [RHEA:12813]
Member: UDP-N-acetylmuramoyl-L-alanine--D-glutamate ligase (EC 6.3.2.9). Genes: murD (F0L74_30895, A0A5B2VS11)
  UDP-N-acetyl-alpha-D-muramoyl-L-alanine + D-glutamate + ATP = UDP-N-acetyl-alpha-D-muramoyl-L-alanyl-D-glutamate + ADP + phosphate + H(+) [RHEA:16429]
Member: UDP-N-acetylglucosamine 1-carboxyvinyltransferase (EC 2.5.1.7). Genes: murA (F0L74_04720, A0A5B2W3E9)
  phosphoenolpyruvate + UDP-N-acetyl-alpha-D-glucosamine = UDP-N-acetyl-3-O-(1-carboxyvinyl)-alpha-D-glucosamine + phosphate [RHEA:18681]
Member: UDP-N-acetylmuramate--L-alanine ligase (EC 6.3.2.8). Genes: murC (F0L74_30910, A0A5B2VQN7)
  UDP-N-acetyl-alpha-D-muramate + L-alanine + ATP = UDP-N-acetyl-alpha-D-muramoyl-L-alanine + ADP + phosphate + H(+) [RHEA:23372]
Member: UDP-N-acetylmuramoyl-L-alanyl-D-glutamate--2,6-diaminopimelate ligase (EC 6.3.2.13). Genes: murE (F0L74_30885, A0A5B2VPG5)
  UDP-N-acetyl-alpha-D-muramoyl-L-alanyl-D-glutamate + meso-2,6-diaminopimelate + ATP = UDP-N-acetyl-alpha-D-muramoyl-L-alanyl-gamma-D-glutamyl-meso-2,6-diaminopimelate + ADP + phosphate + H(+) [RHEA:23676]
Member: peptidoglycan glycosyltransferase (EC 2.4.99.28). Genes: mtgA (F0L74_03170, A0A5B2W291)
  [GlcNAc-(1->4)-Mur2Ac(oyl-L-Ala-gamma-D-Glu-L-Lys-D-Ala-D-Ala)](n)-di-trans,octa-cis-undecaprenyl diphosphate + beta-D-GlcNAc-(1->4)-Mur2Ac(oyl-L-Ala-gamma-D-Glu-L-Lys-D-Ala-D-Ala)-di-trans,octa-cis-undecaprenyl diphosphate = [GlcNAc-(1->4)-Mur2Ac(oyl-L-Ala-gamma-D-Glu-L-Lys-D-Ala-D-Ala)](n+1)-di-trans,octa-cis-undecaprenyl diphosphate + di-trans,octa-cis-undecaprenyl diphosphate + H(+) [RHEA:23708]
Member: UDP-N-acetylmuramoyl-tripeptide--D-alanyl-D-alanine ligase (EC 6.3.2.10). Genes: murF (F0L74_00605, A0A5B2VXF0)
  D-alanyl-D-alanine + UDP-N-acetyl-alpha-D-muramoyl-L-alanyl-gamma-D-glutamyl-meso-2,6-diaminopimelate + ATP = UDP-N-acetyl-alpha-D-muramoyl-L-alanyl-gamma-D-glutamyl-meso-2,6-diaminopimeloyl-D-alanyl-D-alanine + ADP + phosphate + H(+) [RHEA:28374]
Member: phospho-N-acetylmuramoyl-pentapeptide-transferase (EC 2.7.8.13). Genes: mraY (F0L74_30890, A0A5B2VQY5)
  UDP-N-acetyl-alpha-D-muramoyl-L-alanyl-gamma-D-glutamyl-meso-2,6-diaminopimeloyl-D-alanyl-D-alanine + di-trans,octa-cis-undecaprenyl phosphate = di-trans,octa-cis-undecaprenyl diphospho-N-acetyl-alpha-D-muramoyl-L-alanyl-D-glutamyl-meso-2,6-diaminopimeloyl-D-alanyl-D-alanine + UMP [RHEA:28386]
Member: undecaprenyldiphospho-muramoylpentapeptide beta-N-acetylglucosaminyltransferase (EC 2.4.1.227). Genes: murG (F0L74_30905, A0A5B2VN92)
  di-trans,octa-cis-undecaprenyl diphospho-N-acetyl-alpha-D-muramoyl-L-alanyl-D-glutamyl-meso-2,6-diaminopimeloyl-D-alanyl-D-alanine + UDP-N-acetyl-alpha-D-glucosamine = di-trans,octa-cis-undecaprenyl diphospho-[N-acetyl-alpha-D-glucosaminyl-(1->4)]-N-acetyl-alpha-D-muramoyl-L-alanyl-D-glutamyl-meso-2,6-diaminopimeloyl-D-alanyl-D-alanine + UDP + H(+) [RHEA:31227]
Other members. Genes: F0L74_29050 (A0A5B2VMJ9), F0L74_11365 (A0A5B2VY73), F0L74_02235 (A0A5B2W0D4), F0L74_04260 (A0A5B2W0I4), F0L74_04390 (A0A5B2W447)
